# Mismatch repair - Azospirillum lipoferum
KEGG pathway ali03430
Organism: Azospirillum lipoferum (Prokaryotes > Bacteria > Alphaproteobacteria > Azospirillum)
Genes are placed on KEGG's reference pathway by orthology. The organism may not use every step.
Class: Genetic Information Processing > Replication and repair

## Genes
  mutS (AZOLI_1558): DNA mismatch repair protein MutS [K03555]
  mutL (AZOLI_1931): DNA mismatch repair protein MutL [K03572]
  uvrD (AZOLI_1919): DNA helicase II [K03657; EC 5.6.2.4]
  xseA (AZOLI_1952): exonuclease VII, large subunit [K03601; EC 3.1.11.6]
  xseB (AZOLI_p30186): Exonuclease VII small subunit [K03602; EC 3.1.11.6]
  recJ (AZOLI_0789): single-stranded-DNA-specific exonuclease recJ [K07462; EC 3.1.-.-]
  AZOLI_1365: Single-stranded DNA-binding protein [K03111]
  dnaE1 (AZOLI_p40433): DNA polymerase III, alpha subunit [K02337; EC 2.7.7.7]
  dnaN (AZOLI_3155): DNA polymerase III, beta-subunit [K02338; EC 2.7.7.7]
  AZOLI_2632: DNA polymerase III (gamma and tau subunits) [K02343; EC 2.7.7.7]
  AZOLI_0069: putative DNA polymerase III, delta subunit (holA) [K02340; EC 2.7.7.7]
  AZOLI_1723: DNA polymerase III, delta prime subunit [K02341; EC 2.7.7.7]
  AZOLI_2327: conserved membrane protein of unknown function; DNA polymerase III domain [K02342; EC 2.7.7.7]
  AZOLI_2530: putative exonuclease [K02342; EC 2.7.7.7]
  AZOLI_2838: putative DNA polymerase III [K02342; EC 2.7.7.7]
  dnaQ (AZOLI_3029): DNA polymerase III, epsilon subunit [K02342; EC 2.7.7.7]
  holC (AZOLI_1901): DNA polymerase III, chi subunit [K02339; EC 2.7.7.7]
  ligA (AZOLI_2143): DNA ligase [K01972; EC 6.5.1.2]
